TCA cycle in Corynebacterium fournierii Marseille P2948
Subsystem of EMBL GEMs Corynebacterium fournierii Marseille P2948, a genome-scale metabolic model of Corynebacterium fournierii Marseille P2948. It holds 3 reactions and 5 genes.
The model file names no subsystems; reactions are grouped by the subsystem or pathway that their identifiers have in BiGG, VMH, KEGG or MetaCyc, so a group may be only a fragment of its pathway.

1. Pyruvate carboxylase (PC), EC 6.4.1.1
   ATP + Bicarbonate + Pyruvate => ADP + H+ + Oxaloacetate + Phosphate  (cytosol)
   Genes: WP_085957702.1 or WP_085958500.1 or (WP_085957789.1 and WP_085957791.1)

2. Pyruvate dehydrogenase (dihydrolipoamide dehydrogenase) reversible (PDHcr), EC 1.8.1.4
   Nicotinamide adenine dinucleotide + Dihydrolipoamide => H+ + Nicotinamide adenine dinucleotide - reduced + Lipoamide  (cytosol)
   Genes: WP_085956913.1

3. Oxoglutarate dehydrogenase (lipoamide) (AKGDa), EC 1.2.4.2
   2-Oxoglutarate + H+ + Lipoamide <=> CO2 + S Succinyldihydrolipoamide  (cytosol)